Pathway: Pantothenate and CoA biosynthesis - Callorhinchus milii (elephant shark)
KEGG pathway cmk00770
Organism: Callorhinchus milii (elephant shark) (Eukaryotes > Animals > other Vertebrates > Cartilaginous fishes)
Projected from a reference pathway through KEGG orthologs, so not all of it need apply to this organism.
Class: Metabolism > Metabolism of cofactors and vitamins

[Coenzyme A biosynthesis, pantothenate => CoA (module M00120, complete in this genome)]
Step 1: Pantothenate => D-4'-Phosphopantothenate. ATP + Pantothenate <=> ADP + D-4'-Phosphopantothenate (R03018, EC 2.7.1.33). Catalysed by type II pantothenate kinase: 103180761, 103181500, 103186478, 121852064.
Step 2: D-4'-Phosphopantothenate => (R)-4'-Phosphopantothenoyl-L-cysteine. ATP + D-4'-Phosphopantothenate + L-Cysteine <=> AMP + Diphosphate + (R)-4'-Phosphopantothenoyl-L-cysteine (R04230, EC 6.3.2.51). Catalysed by phosphopantothenate---cysteine ligase (ATP): ppcs (103190078).
Step 3: (R)-4'-Phosphopantothenoyl-L-cysteine => Pantetheine 4'-phosphate. (R)-4'-Phosphopantothenoyl-L-cysteine <=> Pantetheine 4'-phosphate + CO2 (R03269, EC 4.1.1.36). Catalysed by phosphopantothenoylcysteine decarboxylase: ppcdc (103189131).
Step 4: Pantetheine 4'-phosphate <=> Dephospho-CoA. ATP + Pantetheine 4'-phosphate <=> Diphosphate + Dephospho-CoA (R03035, EC 2.7.7.3). Catalysed by phosphopantetheine adenylyltransferase / dephospho-CoA kinase: coasy (103183806).
Step 5: Dephospho-CoA => CoA. ATP + Dephospho-CoA <=> ADP + CoA (R00130, EC 2.7.1.24). Catalysed by phosphopantetheine adenylyltransferase / dephospho-CoA kinase: coasy.

[Pyrimidine degradation, uracil => beta-alanine, thymine => 3-aminoisobutanoate (module M00046, complete in this genome)]
Step 1: Uracil <=> 5,6-Dihydrouracil. 5,6-Dihydrouracil + NADP+ <=> Uracil + NADPH + H+ (R00978, EC 1.3.1.2). Catalysed by dihydropyrimidine dehydrogenase (NADP+): 103174634.
Step 2: 5,6-Dihydrouracil => 3-Ureidopropionate. 5,6-Dihydrouracil + H2O <=> 3-Ureidopropionate (R02269, EC 3.5.2.2). Catalysed by dihydropyrimidinase: dpys (103184943).
Step 3: 3-Ureidopropionate => beta-Alanine. 3-Ureidopropionate + H2O <=> beta-Alanine + CO2 + Ammonia (R00905, EC 3.5.1.6). Catalysed by beta-ureidopropionase: upb1 (103183972).
Step 4: New starting compound: Thymine => (R)-5,6-Dihydrothymine. (R)-5,6-Dihydrothymine + NADP+ <=> Thymine + NADPH + H+ (R01415, EC 1.3.1.2). Catalysed by dihydropyrimidine dehydrogenase (NADP+): 103174634.
Step 5: (R)-5,6-Dihydrothymine => (R)-3-Ureidoisobutyrate. (R)-5,6-Dihydrothymine + H2O <=> (R)-3-Ureidoisobutyrate (R03055, EC 3.5.2.2). Catalysed by dihydropyrimidinase: dpys.
Step 6: (R)-3-Ureidoisobutyrate => (R)-3-Amino-2-methylpropanoate. (R)-3-Ureidoisobutyrate + H2O <=> (R)-3-Amino-2-methylpropanoate + CO2 + Ammonia (R04666, EC 3.5.1.6). Catalysed by beta-ureidopropionase: upb1.

[Further reactions]
- L-Valine <=> 3-Methyl-2-oxobutanoic acid. L-Valine + 2-Oxoglutarate <=> 3-Methyl-2-oxobutanoic acid + L-Glutamate (R01214, EC 2.6.1.42). Catalysed by branched-chain amino acid aminotransferase: bcat1 (103181086), bcat2 (103190155).
- L-Aspartate => beta-Alanine. L-Aspartate <=> beta-Alanine + CO2 (R00489, EC 4.1.1.11). Catalysed by sulfinoalanine decarboxylase / aspartate 1-decarboxylase: 103176263, csad (103189933).
- 3-Aminopropanal => beta-Alanine. 3-Aminopropanal + NAD+ + H2O <=> beta-Alanine + NADH + H+ (R00904, EC 1.2.1.3). Catalysed by aldehyde dehydrogenase (NAD+): aldh16a1 (103189441), 103186924, 103184053.
- Pantetheine 4'-phosphate <=> Dephospho-CoA. Dephospho-CoA + H2O <=> Pantetheine 4'-phosphate + AMP (R03036, EC 3.6.1.9). Catalysed by ectonucleotide pyrophosphatase/phosphodiesterase family member 1/3: 103182285, 103182286.
- CoA + Apo-[acyl-carrier protein] => Acyl-carrier protein + Adenosine 3',5'-bisphosphate. CoA + Apo-[acyl-carrier protein] <=> Adenosine 3',5'-bisphosphate + Acyl-carrier protein (R01625, EC 2.7.8.-). Catalysed by 4'-phosphopantetheinyl transferase: aasdhppt (103185768).
- Pantetheine => Pantetheine 4'-phosphate. ATP + Pantetheine <=> ADP + Pantetheine 4'-phosphate (R02971, EC 2.7.1.33). Catalysed by type II pantothenate kinase: 103180761, 103181500, 103186478, 121852064.
- N-((R)-Pantothenoyl)-L-cysteine => (R)-4'-Phosphopantothenoyl-L-cysteine. ATP + N-((R)-Pantothenoyl)-L-cysteine <=> ADP + (R)-4'-Phosphopantothenoyl-L-cysteine (R04391, EC 2.7.1.33). Catalysed by type II pantothenate kinase: 103180761, 103181500, 103186478, 121852064.

[Compounds on the reference map, across all species]
CoA; Pyruvate; L-Aspartate; Adenosine 3',5'-bisphosphate; L-Cysteine; beta-Alanine; Uracil; 3-Methyl-2-oxobutanoic acid; L-Valine; Acyl-carrier protein; 5,6-Dihydrouracil; (R)-Pantoate; Spermine; Pantetheine; Pantothenate; Dephospho-CoA; 2-Dehydropantoate; (R)-4-Dehydropantoate; (R)-3,3-Dimethylmalate; Pantetheine 4'-phosphate; 3-Ureidopropionate; D-4'-Phosphopantothenate; Apo-[acyl-carrier protein]; N-((R)-Pantothenoyl)-L-cysteine; (R)-2,3-Dihydroxy-3-methylbutanoate; (R)-4'-Phosphopantothenoyl-L-cysteine; 3-Aminopropanal; Pantothenol; (S)-2-Acetolactate; (R)-4-Phosphopantoate

[Modules complete in this genome]
- Pyrimidine degradation, uracil => beta-alanine, thymine => 3-aminoisobutanoate (M00046)
- Coenzyme A biosynthesis, pantothenate => CoA (M00120)

[Related pathways]
- Glycolysis / Gluconeogenesis; Pyrimidine metabolism; Alanine, aspartate and glutamate metabolism; Cysteine and methionine metabolism; Arginine and proline metabolism; beta-Alanine metabolism; Propanoate metabolism
